Carbapenem biosynthesis - Halobacterium hubeiense
KEGG pathway hhb00332
Organism: Halobacterium hubeiense (Prokaryotes > Archaea > Methanobacteriota > Halobacterium)
Genes are placed on KEGG's reference pathway by orthology. The organism may not use every step.
Class: Metabolism > Biosynthesis of other secondary metabolites

## Reactions
- L-Glutamate => L-Glutamyl 5-phosphate. ATP + L-Glutamate <=> ADP + L-Glutamyl 5-phosphate (R00239, EC 2.7.2.11). Catalysed by glutamate 5-kinase: proB (Hhub_2237).
- L-Glutamyl 5-phosphate => L-Glutamate 5-semialdehyde. L-Glutamate 5-semialdehyde + Orthophosphate + NADP+ <=> L-Glutamyl 5-phosphate + NADPH + H+ (R03313, EC 1.2.1.41). Catalysed by glutamate-5-semialdehyde dehydrogenase: proA (Hhub_2238).
